MapMan bin: Lipid metabolism > lipid trafficking > endoplasmic reticulum-plastid lipid transfer
Species: Zea mays
Database: MapMan bin assignment (MapMan store resource 537)
Identifier: 5.7.3
Parent bin: Lipid metabolism > lipid trafficking
Child terms with annotated genes: Lipid metabolism > lipid trafficking > endoplasmic reticulum-plastid lipid transfer > phospholipid transverse translocation (26); Lipid metabolism > lipid trafficking > endoplasmic reticulum-plastid lipid transfer > TGD lipid importer complex (6); Lipid metabolism > lipid trafficking > endoplasmic reticulum-plastid lipid transfer > lipid trafficking cofactor (TGD5) (2); Lipid metabolism > lipid trafficking > endoplasmic reticulum-plastid lipid transfer > long-chain acyl-CoA synthetase (LACS9) (4)

Lipid metabolism > lipid trafficking > endoplasmic reticulum-plastid lipid transfer > phospholipid transverse translocation (26):
LOC103650024, LOC100280401, LOC103631301, LOC100304270, LOC103641553, LOC100273403, Zm00001d025156, LOC103638375, LOC100284477, LOC103630019, LOC109939151, LOC103633369, LOC103628328, LOC100193072, LOC103629310, LOC103643332, LOC100283092, LOC103634601, LOC103643580, LOC100193152, LOC100384483, LOC100501310, LOC103638467, LOC100282688, LOC103645991,
LOC100282354

Lipid metabolism > lipid trafficking > endoplasmic reticulum-plastid lipid transfer > TGD lipid importer complex (6):
- LOC100280328 (uncharacterized LOC100280328)
- LOC103640252 (uncharacterized LOC103640252)
- LOC103648540 (protein TRIGALACTOSYLDIACYLGLYCEROL 3, chloroplastic)
- LOC100275524 (Protein TRIGALACTOSYLDIACYLGLYCEROL 1 chloroplastic)
- LOC100285575 (ABC-type transport system involved in resistance to organic solvents, periplasmic component)
- LOC100284791 (ABC-type transport system involved in resistance to organic solvents, periplasmic component)

Lipid metabolism > lipid trafficking > endoplasmic reticulum-plastid lipid transfer > lipid trafficking cofactor (TGD5) (2):
LOC100216793, LOC100275072

Lipid metabolism > lipid trafficking > endoplasmic reticulum-plastid lipid transfer > long-chain acyl-CoA synthetase (LACS9) (4):
LOC100285568 LOC100304373 LOC103640823 LOC103654554
